Regulation of clotting cascade

Organism: Danio rerio
Source: Reactome R-DRE-9769739

Inferred computationally, by protein orthology, from the curated human pathway; names of forms and residue numbers follow that pathway's proteins.

References, PMID: 20427285, 23839295, 26780737, 2271516, 18492805, 19855083, 22405586, 36074019, 24741378, 12907439

Parent pathway: Coagulation pathway
Contains the pathways:
- FXIIa, PKa activate coagulation factors

Steps, following the curated links (steps without a link are placed after those that make their inputs):

1. SERPINC1 binds heparan sulfate
Reaction: HSPGs [plasma membrane] + serpinc1(33-464) [extracellular region] => SERPINC1:HSPGs [plasma membrane]
Where:
  HSPGs = any of HS(1)-PGs, HS(2)-PGs, HS(3)-PGs, HS(4)-PGs, HS(5)-PGs, HS/HPIN-PGs
  HS(1)-PGs = any of HS(1)-GPC1 (gpc1a), HS(1)-GPC2, HS(1)-GPC3, HS(1)-GPC4, HS(1)-GPC5 (gpc5a), HS(1)-GPC6 (gpc6a), HS(1)-SDC2, HS(1)-SDC4
  HS(1)-GPC1 (gpc1a): with O-xylosyl-L-serine
  HS(1)-GPC2: with O-xylosyl-L-serine
  HS(1)-GPC3: with O-xylosyl-L-serine
  HS(1)-GPC4: with O-xylosyl-L-serine
  HS(1)-GPC5 (gpc5a): with O-xylosyl-L-serine
  HS(1)-GPC6 (gpc6a): with O-xylosyl-L-serine
  HS(1)-SDC2: with O-xylosyl-L-serine
  HS(1)-SDC4: with O-xylosyl-L-serine
  HS(2)-PGs = any of HS(2)-GPC1 (gpc1a), HS(2)-GPC2, HS(2)-GPC3, HS(2)-GPC4, HS(2)-GPC5 (gpc5a), HS(2)-GPC6 (gpc6a), HS(2)-SDC2, HS(2)-SDC4
  HS(2)-GPC1 (gpc1a): with O-xylosyl-L-serine
  HS(2)-GPC2: with O-xylosyl-L-serine
  HS(2)-GPC3: with O-xylosyl-L-serine
  HS(2)-GPC4: with O-xylosyl-L-serine
  HS(2)-GPC5 (gpc5a): with O-xylosyl-L-serine
  HS(2)-GPC6 (gpc6a): with O-xylosyl-L-serine
  HS(2)-SDC2: with O-xylosyl-L-serine
  HS(2)-SDC4: with O-xylosyl-L-serine
  HS(3)-PGs = any of HS(3)-GPC1 (gpc1a), HS(3)-GPC2, HS(3)-GPC3, HS(3)-GPC4, HS(3)-GPC5 (gpc5a), HS(3)-GPC6 (gpc6a), HS(3)-SDC2, HS(3)-SDC4
  HS(3)-GPC1 (gpc1a): with O-xylosyl-L-serine
  HS(3)-GPC2: with O-xylosyl-L-serine
  HS(3)-GPC3: with O-xylosyl-L-serine
  HS(3)-GPC4: with O-xylosyl-L-serine
  HS(3)-GPC5 (gpc5a): with O-xylosyl-L-serine
  HS(3)-GPC6 (gpc6a): with O-xylosyl-L-serine
  HS(3)-SDC2: with O-xylosyl-L-serine
  HS(3)-SDC4: with O-xylosyl-L-serine
  HS(4)-PGs = any of HS(4)-GPC1 (gpc1a), HS(4)-GPC2, HS(4)-GPC3, HS(4)-GPC4, HS(4)-GPC5 (gpc5a), HS(4)-GPC6 (gpc6a), HS(4)-SDC2, HS(4)-SDC4
  HS(4)-GPC1 (gpc1a): with O-xylosyl-L-serine
  HS(4)-GPC2: with O-xylosyl-L-serine
  HS(4)-GPC3: with O-xylosyl-L-serine
  HS(4)-GPC4: with O-xylosyl-L-serine
  HS(4)-GPC5 (gpc5a): with O-xylosyl-L-serine
  HS(4)-GPC6 (gpc6a): with O-xylosyl-L-serine
  HS(4)-SDC2: with O-xylosyl-L-serine
  HS(4)-SDC4: with O-xylosyl-L-serine
  HS(5)-PGs = any of HS(5)-GPC1 (gpc1a), HS(5)-GPC2, HS(5)-GPC3, HS(5)-GPC4, HS(5)-GPC5 (gpc5a), HS(5)-GPC6 (gpc6a), HS(5)-SDC2, HS(5)-SDC4
  HS(5)-GPC1 (gpc1a): with O-xylosyl-L-serine
  HS(5)-GPC2: with O-xylosyl-L-serine
  HS(5)-GPC3: with O-xylosyl-L-serine
  HS(5)-GPC4: with O-xylosyl-L-serine
  HS(5)-GPC5 (gpc5a): with O-xylosyl-L-serine
  HS(5)-GPC6 (gpc6a): with O-xylosyl-L-serine
  HS(5)-SDC2: with O-xylosyl-L-serine
  HS(5)-SDC4: with O-xylosyl-L-serine
  HS/HPIN-PGs = any of HS(6)-GPC1 (gpc1a), HS(6)-GPC2, HS(6)-GPC3, HS(6)-GPC4, HS(6)-GPC5 (gpc5a), HS(6)-GPC6 (gpc6a), HS(6)-SDC2, HS(6)-SDC4
  HS(6)-GPC1 (gpc1a): with O-xylosyl-L-serine
  HS(6)-GPC2: with O-xylosyl-L-serine
  HS(6)-GPC3: with O-xylosyl-L-serine
  HS(6)-GPC4: with O-xylosyl-L-serine
  HS(6)-GPC5 (gpc5a): with O-xylosyl-L-serine
  HS(6)-GPC6 (gpc6a): with O-xylosyl-L-serine
  HS(6)-SDC2: with O-xylosyl-L-serine
  HS(6)-SDC4: with O-xylosyl-L-serine
  SERPINC1:HSPGs = complex of HSPGs, serpinc1(33-464)
References, PMID: 20216984, 3744129, 39333740, 9241705, 17875649, 20685328, 7667822, 25331949, 12907439
Next: step 2

2. activated thrombin (factor IIa) + SERPINC1:HS -> thrombin:SERPINC1:HS
Reaction: SERPINC1:HSPGs [plasma membrane] + activated thrombin (factor IIa) [extracellular region] => thrombin:SERPINC1:HSPGs [plasma membrane]
Where:
  activated thrombin (factor IIa) = complex of F2(315-363), F2(364-622), 6 Ca2+
  thrombin:SERPINC1:HSPGs = complex of SERPINC1:HSPGs, activated thrombin (factor IIa)
References, PMID: 12907439
Follows, from another pathway: FII -> FIIa + FII activation peptide (FVa:FXa catalyst) (in Initiation of coagulation cascade)
Next: step 3

3. thrombin:antithrombin III:heparan sulfate -> thrombin:cleaved antithrombin III:heparan sulfate
Reaction: thrombin:SERPINC1:HSPGs => thrombin:cleaved SERPINC1:HSPGs
Location: plasma membrane
Enzyme or catalyst: thrombin:SERPINC1:HSPGs, serine-type endopeptidase activity (active unit: activated thrombin (factor IIa)) (EC 3.4.21.-)
Where:
  thrombin:cleaved SERPINC1:HSPGs = complex of HSPGs, activated thrombin (factor IIa), cleaved antithrombin III
  cleaved antithrombin III = complex of serpinc1(426-464), serpinc1(33-425)
References, PMID: 12907439
Next: step 4

4. thrombin:cleaved SERPINC1:HSPGs-> thrombin:cleaved SERPINC1 + HSPGs
Reaction: thrombin:cleaved SERPINC1:HSPGs [plasma membrane] => HSPGs [plasma membrane] + thrombin:cleaved SERPINC1 [extracellular region]
Where:
  thrombin:cleaved SERPINC1 = complex of activated thrombin (factor IIa), cleaved SERPINC1
  cleaved SERPINC1 = complex of serpinc1(33-425), serpinc1(426-464)
References, PMID: 12907439

5. FXa binds SERPINC1:HS
Reaction: SERPINC1:HSPGs [plasma membrane] + factor Xa [extracellular region] => FXa:SERPINC1:HS [plasma membrane]
Enzyme or catalyst: SERPINC1:HSPGs [plasma membrane], serine-type endopeptidase inhibitor activity (active unit: serpinc1(33-464))
Where:
  factor Xa = complex of f10(235-488), 11xCbxE-3D-F10(41-179), 20 Ca2+
  11xCbxE-3D-F10(41-179): with L-gamma-carboxyglutamic acid at 79, L-gamma-carboxyglutamic acid at 72, L-gamma-carboxyglutamic acid at 69, L-gamma-carboxyglutamic acid at 66, L-gamma-carboxyglutamic acid at 65, L-gamma-carboxyglutamic acid at 60, L-gamma-carboxyglutamic acid at 59, L-gamma-carboxyglutamic acid at 56, L-gamma-carboxyglutamic acid at 54, L-gamma-carboxyglutamic acid at 47, L-gamma-carboxyglutamic acid at 46, (2S,3R)-3-hydroxyaspartic acid at 103
  FXa:SERPINC1:HS = complex of SERPINC1:HSPGs, factor Xa
References, PMID: 32780936, 25331949, 12907439, 16619025, 16618121

6. Activated protein C binds Protein S
Reaction: Activated protein C [extracellular region] + 11xCbxE-PROS1 [plasma membrane] => Activated protein C:Protein S [plasma membrane]
Where:
  Activated protein C = complex of 8xCbxE-3D-PROC(43-197) (proca), Ca2+, proca(212-461)
  8xCbxE-3D-PROC(43-197) (proca): with L-gamma-carboxyglutamic acid at 71, L-gamma-carboxyglutamic acid at 68, L-gamma-carboxyglutamic acid at 67, L-gamma-carboxyglutamic acid at 62, L-gamma-carboxyglutamic acid at 61, L-gamma-carboxyglutamic acid at 58, L-gamma-carboxyglutamic acid at 56, L-gamma-carboxyglutamic acid at 49, (2S,3R)-3-hydroxyaspartic acid at 113
  11xCbxE-PROS1: with L-gamma-carboxyglutamic acid at 77, L-gamma-carboxyglutamic acid at 73, L-gamma-carboxyglutamic acid at 70, L-gamma-carboxyglutamic acid at 67, L-gamma-carboxyglutamic acid at 66, L-gamma-carboxyglutamic acid at 61, L-gamma-carboxyglutamic acid at 60, L-gamma-carboxyglutamic acid at 57, L-gamma-carboxyglutamic acid at 55, L-gamma-carboxyglutamic acid at 48, L-gamma-carboxyglutamic acid at 47
  Activated protein C:Protein S = complex of Activated protein C, 11xCbxE-PROS1
References, PMID: 8440691, 10026158, 6892911
Next: step 7

7. factor Va -> factor Vi
Reaction: factor Va => factor Vi intermediate form + F5(535-737)
Location: extracellular region
Enzyme or catalyst: Activated protein C:Protein S [plasma membrane], serine-type endopeptidase activity (active unit: Activated protein C) (EC 3.4.21.-)
Where:
  factor Va = complex of f5(1574-2224), f5(29-737), Ca2+
  factor Vi intermediate form = complex of f5(1574-2224), F5(29-534)
References, PMID: 21730834, 7673148, 2538457, 16935856, 7989361, 7499257
Next: step 8

8. Activated protein C cleaves Factor Va intermediate form for Factor Va
Reaction: factor Vi intermediate form => factor Vi + F5(335-534)
Location: extracellular region
Enzyme or catalyst: Activated protein C:Protein S [plasma membrane], serine-type endopeptidase activity (active unit: Activated protein C) (EC 3.4.21.-)
Where:
  factor Vi = complex of F5(29-334), f5(1574-2224)
References, PMID: 21730834, 7673148, 8822928, 8144529, 12595311, 16935856, 7499257, 7989361, 10688829

9. SERPINA10 binds PROZ
Reaction: serpina10a + Homologues of 13xCbxE-PROZ => SERPINA10:PROZ
Location: extracellular region
Where:
  Homologues of 13xCbxE-PROZ = any of proza(41-400) {L-gamma-carboxyglutamic acid at 47, L-gamma-carboxyglutamic acid at 48, L-gamma-carboxyglutamic acid at 51, L-gamma-carboxyglutamic acid at 55, L-gamma-carboxyglutamic acid at 57, L-gamma-carboxyglutamic acid at 60, L-gamma-carboxyglutamic acid at 61, L-gamma-carboxyglutamic acid at 66, L-gamma-carboxyglutamic acid at 67, L-gamma-carboxyglutamic acid at 70, L-gamma-carboxyglutamic acid at 73, L-gamma-carboxyglutamic acid at 75, L-gamma-carboxyglutamic acid at 80}, f10(41-400) {L-gamma-carboxyglutamic acid at 47, L-gamma-carboxyglutamic acid at 48, L-gamma-carboxyglutamic acid at 51, L-gamma-carboxyglutamic acid at 55, L-gamma-carboxyglutamic acid at 57, L-gamma-carboxyglutamic acid at 60, L-gamma-carboxyglutamic acid at 61, L-gamma-carboxyglutamic acid at 66, L-gamma-carboxyglutamic acid at 67, L-gamma-carboxyglutamic acid at 70, L-gamma-carboxyglutamic acid at 73, L-gamma-carboxyglutamic acid at 75, L-gamma-carboxyglutamic acid at 80}, prozb(41-400) {L-gamma-carboxyglutamic acid at 47, L-gamma-carboxyglutamic acid at 48, L-gamma-carboxyglutamic acid at 51, L-gamma-carboxyglutamic acid at 55, L-gamma-carboxyglutamic acid at 57, L-gamma-carboxyglutamic acid at 60, L-gamma-carboxyglutamic acid at 61, L-gamma-carboxyglutamic acid at 66, L-gamma-carboxyglutamic acid at 67, L-gamma-carboxyglutamic acid at 70, L-gamma-carboxyglutamic acid at 73, L-gamma-carboxyglutamic acid at 75, L-gamma-carboxyglutamic acid at 80}
  SERPINA10:PROZ = complex of serpina10a, Homologues of 13xCbxE-PROZ
References, PMID: 11341501, 22786881, 24960590, 20427285, 25713144, 30918026, 19528533, 18768472, 35551912, 18502758
Next: step 10

10. SERPINA10:PROZ binds FXa
Reaction: SERPINA10:PROZ [extracellular region] + FVa:FXa [plasma membrane] => SERPINA10:FXa:FVa [plasma membrane]
Where:
  FVa:FXa = complex of factor Xa, factor Va
  SERPINA10:FXa:FVa = complex of FVa:FXa, serpina10a, Homologues of 13xCbxE-PROZ
References, PMID: 20427285, 24960590, 25713144, 11049983, 30918026, 18768472, 19172319, 22536522, 18502758, 16079143, 22786881, 11341501, 19528533

11. Factor Xa inhibitors bind Va:Xa
Reaction: FVa:FXa [plasma membrane] + Factor Xa inhibitors [extracellular region] => Va:Xa:Factor Xa inhibitors [plasma membrane]
Where:
  Factor Xa inhibitors = any of apixaban, betrixaban, edoxaban, Xarelto, eribaxaban
  apixaban = apixaban [Guide to Pharmacology:6390]
  betrixaban = betrixaban [Guide to Pharmacology:9602]
  edoxaban = edoxaban [Guide to Pharmacology:7575]
  Xarelto = rivaroxaban [Guide to Pharmacology:6388]
  eribaxaban = eribaxaban [Guide to Pharmacology:7408]
  Va:Xa:Factor Xa inhibitors = complex of FVa:FXa, Factor Xa inhibitors
References, PMID: 26780737, 25352938, 24554904, 25855704, 16161994, 23683607, 19297154

12. Protease nexin-1 (SERPINE2) is a specific and extremely efficient inhibitor of thrombin
Reaction: SERPINE2:GAG + activated thrombin (factor IIa) => SERPINE2:GAG:activated thrombin (factor IIa)
Location: plasma membrane
Where:
  SERPINE2:GAG = complex of 2 serpine2, GAG
  GAG = glycosaminoglycan
  SERPINE2:GAG:activated thrombin (factor IIa) = complex of activated thrombin (factor IIa), SERPINE2:GAG
References, PMID: 3102483, 22618708, 19855083, 22234688

13. Factor Xa inhibitors binds Xa
Reaction: factor Xa [plasma membrane] + Factor Xa inhibitors [extracellular region] => factor Xa:Factor Xa inhibitors [plasma membrane]
Where:
  factor Xa:Factor Xa inhibitors = complex of factor Xa, Factor Xa inhibitors
References, PMID: 19170587, 26780737, 25352938, 24554904, 25855704, 16161994, 23683607, 19297154, 21434944

14. SERPINA5 binds activated protein C
Reaction: Activated protein C + si:ch211-186e20.7(26-406) => SERPINA5:Activated protein C
Location: extracellular region
Activators (+): GAG [plasma membrane]
Where:
  SERPINA5:Activated protein C = complex of Activated protein C, si:ch211-186e20.7(26-406)
References, PMID: 6323392, 7592694, 18974053, 16678686, 17059431, 11994010

15. SERPINC1 binds SERPINC1 activators
Reaction: SERPINC1 activators [plasma membrane] + serpinc1(33-464) [extracellular region] => SERPINC1:SERPINC1 activators [plasma membrane]
Where:
  SERPINC1 activators = any of dalteparin, danaparoid, enoxaparin, fondaparinux, heparin, tinzaparin
  dalteparin = dalteparin [Guide to Pharmacology:6803]
  danaparoid = danaparoid [Guide to Pharmacology:6804]
  enoxaparin = enoxaparin [Guide to Pharmacology:6811]
  fondaparinux = fondaparinux [Guide to Pharmacology:6819]
  heparin = heparin [Guide to Pharmacology:4214]
  tinzaparin = tinzaparin [Guide to Pharmacology:6846]
  SERPINC1:SERPINC1 activators = complex of serpinc1(33-464), SERPINC1 activators
References, PMID: 32577638, 32281926, 3744129, 9241705, 32560658, 7667822, 12907439

16. Factor IIa inhibitors (compounds) binds IIa
Reaction: activated thrombin (factor IIa) + Factor IIa inhibitors (compounds) => Factor IIa inhibitors (compounds):IIa
Location: extracellular region
Where:
  Factor IIa inhibitors (compounds) = any of argatroban, dabigatran, melagatran, DUP-714
  argatroban = argatroban [Guide to Pharmacology:6385]
  dabigatran = dabigatran [Guide to Pharmacology:6380]
  melagatran = melagatran [Guide to Pharmacology:6382]
  DUP-714 = Dup-714 [Guide to Pharmacology:8760]
  Factor IIa inhibitors (compounds):IIa = complex of activated thrombin (factor IIa), Factor IIa inhibitors (compounds)
References, PMID: 17506785, 17598008, 26095746, 9469622, 1930190, 9459334

17. SERPIND1 binds activated thrombin (factor IIa)
Reaction: serpind1 homologue B0V3R7 + activated thrombin (factor IIa) => activated thrombin (factor IIa):SERPIND1
Location: extracellular region
Activators (+): GAG [plasma membrane]
Where:
  activated thrombin (factor IIa):SERPIND1 = complex of serpind1 homologue B0V3R7, activated thrombin (factor IIa)
References, PMID: 9433487, 3863104, 6577437, 15337701, 1939083

18. ANO5, ANO6 expose PS, PE on endothelial cells
Reaction: APLs [cytoplasmic side of plasma membrane] => APLs [external side of plasma membrane]
Enzyme or catalyst: ANO6:ANO6:Ca2+ [plasma membrane], phospholipid scramblase activity
Where:
  APLs = any of PE, PS
  PE = phosphatidylethanolamine zwitterion
  PS = 3-sn-phosphatidyl-L-serine
  ANO6:ANO6:Ca2+ = complex of 2 Ca2+, 2 ANO6
References, PMID: 29134661, 38749289, 30108217, 35138612, 21107324, 30648972, 36951953

19. Factor IIa inhibitors (peptide) bind IIa
Reaction: activated thrombin (factor IIa) + Factor IIa inhibitors (peptide) => Factor IIa inhibitors (peptide):IIa
Location: extracellular region
Where:
  Factor IIa inhibitors (peptide) = any of bivalirudin (6470), desirudin (6458), lepirudin (6469)
  Factor IIa inhibitors (peptide):IIa = complex of activated thrombin (factor IIa), Factor IIa inhibitors (peptide)
References, PMID: 21932952, 11833835, 2384594

Participating genes (sub-pathways included) (26): 6458, 6469, 6470, B0V3R7, ano6, f10, f2, f5, f9b, gpc1a, gpc2, gpc3, gpc4, gpc5a, gpc6a, ovch1, proca, pros1, proza, prozb, sdc2, sdc4, serpina10a, serpinc1, serpine2, si:ch211-186e20.7